EMBL GEMs Clostridium ultunense DSM 10521: Pentose phosphate pathway
Organism: Clostridium ultunense DSM 10521
8 reactions and 11 genes.
The model file names no subsystems; reactions are grouped by the subsystem or pathway that their identifiers have in BiGG, VMH, KEGG or MetaCyc, so a group may be only a fragment of its pathway.

1. Glucose 6 phosphate isomerase (G6PI), EC 5.3.1.9
   D-Glucose 6-phosphate <=> Beta D glucose 6 phosphate  (cytosol)
   Genes: CUL_RS0114935 [WP_035143337_1]

2. Ribose-5-phosphate isomerase (RPI), EC 5.3.1.6
   Alpha-D-Ribose 5-phosphate <=> D-Ribulose 5-phosphate  (cytosol)
   Genes: rpiB [WP_025640779_1]

3. Ribulose 5-phosphate 3-epimerase (RPE), EC 5.1.3.1
   D-Ribulose 5-phosphate <=> D-Xylulose 5-phosphate  (cytosol)
   Genes: rpe [WP_025641036_1]

4. Transketolase (TKT1), EC 2.2.1.1
   Alpha-D-Ribose 5-phosphate + D-Xylulose 5-phosphate <=> Glyceraldehyde 3-phosphate + Sedoheptulose 7-phosphate  (cytosol)
   Genes: tkt [WP_025640224_1] or (CUL_RS0100895 [WP_025640241_1] and CUL_RS0100900 [WP_025640242_1]) or (CUL_RS0100900 [WP_025640242_1] and CUL_RS0103870 [WP_025640546_1])

5. Transaldolase (TALA), EC 2.2.1.2
   Glyceraldehyde 3-phosphate + Sedoheptulose 7-phosphate <=> D-Erythrose 4-phosphate + D-Fructose 6-phosphate  (cytosol)
   Genes: fsa [WP_005583626_1]

6. Sedoheptulose 1,7-bisphosphate D-glyceraldehyde-3-phosphate-lyase (FBA3), EC 4.1.2.13
   Sedoheptulose 1,7-bisphosphate <=> Dihydroxyacetone phosphate + D-Erythrose 4-phosphate  (cytosol)
   Genes: CUL_RS0103885 [WP_025640549_1] or CUL_RS0105555 [WP_025640764_1]

7. Transketolase (TKT2), EC 2.2.1.1
   D-Erythrose 4-phosphate + D-Xylulose 5-phosphate <=> D-Fructose 6-phosphate + Glyceraldehyde 3-phosphate  (cytosol)
   Genes: tkt [WP_025640224_1] or (CUL_RS0100895 [WP_025640241_1] and CUL_RS0100900 [WP_025640242_1]) or (CUL_RS0100900 [WP_025640242_1] and CUL_RS0103870 [WP_025640546_1])

8. Phosphofructokinase (s7p) (PFK_3), EC 2.7.1.11
   ATP + Sedoheptulose 7-phosphate => ADP + H+ + Sedoheptulose 1,7-bisphosphate  (cytosol)
   Genes: pfkA [WP_025640264_1]

Genes: CUL_RS0103885, CUL_RS0105555, CUL_RS0114935, pfkA, rpe, rpiB, fsa, tkt, CUL_RS0100895, CUL_RS0100900, CUL_RS0103870